Organism: Glycine max
Source: MapMan bin assignment (PLAZA 5.0)

Genes assigned to this bin (2):
- LOC100790793 (WD repeat-containing protein VIP3)
- LOC100791764 (WD repeat-containing protein VIP3)

MapMan bin: RNA processing > RNA surveillance > exosome complex > associated co-factor activities > SUPERKILLER (SKI) regulation complex > component SKI8/VIP3
Identifier: 16.4.1.2.6.3
Parent bin: RNA processing > RNA surveillance > exosome complex > associated co-factor activities > SUPERKILLER (SKI) regulation complex
